Organism: Brassica rapa
Source: MapMan bin assignment (PLAZA 5.0)

Genes assigned to this bin (1):
- BraA09t39342Z

MapMan bin: DNA damage response > nucleotide excision repair (NER) > transcription-coupled nucleotide excision repair (TC-NER) > DNA repair protein (CSA)
Identifier: 14.6.2.1
Parent bin: DNA damage response > nucleotide excision repair (NER) > transcription-coupled nucleotide excision repair (TC-NER)
